# Protein export - Pseudooceanicola spongiae
KEGG pathway pshq03060
Organism: Pseudooceanicola spongiae (Prokaryotes > Bacteria > Alphaproteobacteria > Pseudooceanicola)
Derived from the reference map by orthology, which does not show that the pathway is active here.
Class: Genetic Information Processing > Folding, sorting and degradation

Genes
- secY (F3W81_19740): preprotein translocase subunit SecY [K03076]
- secE (F3W81_19545): preprotein translocase subunit SecE [K03073]
- secG (F3W81_08625): preprotein translocase subunit SecG [K03075]
- secD (F3W81_02075): protein translocase subunit SecD [K03072]
- secF (F3W81_02080): protein translocase subunit SecF [K03074]
- yajC (F3W81_02070): preprotein translocase subunit YajC [K03210]
- yidC (F3W81_19850): membrane protein insertase YidC [K03217]
- secA (F3W81_15345): preprotein translocase subunit SecA [K03070; EC 7.4.2.8]
- secB (F3W81_15085): protein-export chaperone SecB [K03071]
- F3W81_12875: signal recognition particle protein [K03106; EC 3.6.5.4]
- ffs (F3W81_17260): signal recognition particle sRNA small type [K01983]
- ftsY (F3W81_09705): signal recognition particle-docking protein FtsY [K03110]
- F3W81_07170: Sec-independent protein translocase TatA [K03116]
- tatB (F3W81_07165): twin-arginine translocase subunit TatB [K03117]
- tatC (F3W81_07160): twin-arginine translocase subunit TatC [K03118]
- lepB (F3W81_13730): signal peptidase I [K03100; EC 3.4.21.89]
- F3W81_16280: signal peptidase II [K03101; EC 3.4.23.36]
